Organism: Schrenkiella parvula
Source: MapMan bin assignment (PLAZA 5.0)

Aminotransferase (1):
Sp5g35450

Decarboxylase (2):
Sp7g26650, Sp3g33580

Tyrosine (15):
Sp6g16050, Sp6g16110, Sp3g33850, Sp4g03940, Sp7g21520, Sp7g26400, Sp7g06030, Sp4g03870, Sp7g21510, Sp2g13660, Sp3g33870, Sp4g03900, Sp7g26390, Sp7g21500, Sp1g10720

MapMan bin: Amino acid metabolism > degradation > aromatic amino acid
Identifier: 4.2.8
Parent bin: Amino acid metabolism > degradation
Child terms with annotated genes: Amino acid metabolism > degradation > aromatic amino acid > aromatic-amino-acid aminotransferase (1); Amino acid metabolism > degradation > aromatic amino acid > aromatic amino acid decarboxylase (2); Amino acid metabolism > degradation > aromatic amino acid > tyrosine (15)
